Disease: DOPA-responsive dystonia
Species: Mus musculus
Database: Rat Genome Database disease ontology annotations
Description: A dystonia characterized by generalized dystonia, diurnal fluctuation of symptoms, and a dramatic therapeutic response to L-dopa that has material basis in heterozygous mutation in the GCH1 gene on chromosome 14q13.
Identifier: DOID:0090043
Synonyms: autosomal dominant Segawa syndrome; DOPA-responsive dystonia, autosomal dominant; DOPA-responsive dystonia with or without hyperphenylalaninemia; DRD; dystonia 5; dystonia 5, Dopa-responsive type
Parent terms: is a autosomal dominant disease; is a autosomal recessive disease; is a dystonia
Evidence codes: ISO sequence orthology

Genes annotated directly (1):
- Gch1 (GTP cyclohydrolase 1): ISO from OMIM; ISO from ClinVar PMID:10076897; ISO from CTD PMID:10825351; 1 more
